One subsystem of AGORA2 Vagococcus fluvialis DSM 5731, a genome-scale metabolic model of Vagococcus fluvialis DSM 5731, version 2.01: 5 reactions and 5 genes.

reaction | equation | compartment | EC | gene rule | PMID
Dimethylallyltranstransferase | Dimethylallyl diphosphate + Isopentenyl diphosphate -> Geranyl diphosphate + Diphosphate | cytosol | 2.5.1.1 | unknown genes and DFR54_RS07155 and unknown gene | -
Geranyltranstransferase | Geranyl diphosphate + Isopentenyl diphosphate -> Farnesyl diphosphate + Diphosphate | cytosol | 2.5.1.10 | unknown genes and DFR54_RS07155 and unknown gene | -
Farnesyltranstransferase | Farnesyl diphosphate + Isopentenyl diphosphate -> 2-trans,6-trans,10-trans-geranylgeranyl diphosphate(3-) + Diphosphate | cytosol | 2.5.1.29 | (DFR54_RS11455 or DFR54_RS01950) or DFR54_RS11450 | -
Farnesyltranstransferase (Trans, Trans, Cis-Geranylgeranyl Diphosphate-Generating) | Farnesyl diphosphate + Isopentenyl diphosphate -> Diphosphate + trans,trans,cis-Geranylgeranyl diphosphate | cytosol | 2.5.1.- | uppS | -
(R)-Mevalonate:NADP+ Oxidoreductase (Coa Acylating) | Coenzyme A + (R)-mevalonate + 2 Nicotinamide adenine dinucleotide phosphate <-> 2 proton + Hydroxymethylglutaryl-CoA + 2 Nicotinamide adenine dinucleotide phosphate - reduced | cytosol | 1.1.1.34 | - | -

Subsystem: Cholesterol metabolism